Target: Sycp3
Organism: Mus musculus (translated from human by orthology)
Identifier: A2RSE7

Regulation collected from pathway and interaction resources:
1. Dmc1 (Meiotic recombination protein DMC1 homolog) activates Sycp3 [SIGNOR; PMID 10525529]
2. Rad51 (DNA repair protein RAD51 homolog 1) activates Sycp3 [SIGNOR; PMID 10525529]